Organism: Lupinus albus
Source: MapMan bin assignment (PLAZA 5.0)

DMT superfamily (230):
Lalb_Chr11g0068461 Lalb_Chr08g0236571 Lalb_Chr12g0197931 Lalb_Chr04g0260161 Lalb_Chr08g0239031 Lalb_Chr14g0369651 Lalb_Chr21g0313441 Lalb_Chr12g0197681 Lalb_Chr11g0066461 Lalb_Chr01g0017401 Lalb_Chr20g0123301 Lalb_Chr15g0082791 Lalb_Chr17g0346491 Lalb_Chr11g0069341 Lalb_Chr22g0353301 Lalb_Chr14g0365531 Lalb_Chr20g0110651 Lalb_Chr14g0365501 Lalb_Chr11g0065841 Lalb_Chr11g0068151 Lalb_Chr04g0253381 Lalb_Chr05g0221231 Lalb_Chr08g0242281 Lalb_Chr02g0143261 Lalb_Chr10g0101761
Lalb_Chr23g0272441 Lalb_Chr08g0241471 Lalb_Chr03g0038771 Lalb_Chr14g0374961 Lalb_Chr07g0178941 Lalb_Chr14g0373501 Lalb_Chr09g0324941 Lalb_Chr07g0185181 Lalb_Chr08g0233031 Lalb_Chr01g0009601 Lalb_Chr14g0374601 Lalb_Chr20g0112021 Lalb_Chr11g0065191 Lalb_Chr01g0008231 Lalb_Chr10g0101831 Lalb_Chr23g0272281 Lalb_Chr23g0272491 Lalb_Chr13g0302181 Lalb_Chr06g0169371 Lalb_Chr05g0227051 Lalb_Chr02g0152011 Lalb_Chr06g0164491 Lalb_Chr09g0329631 Lalb_Chr10g0091081 Lalb_Chr16g0386721
Lalb_Chr25g0289511 Lalb_Chr18g0051881 Lalb_Chr03g0040801 Lalb_Chr17g0340481 Lalb_Chr02g0156931 Lalb_Chr11g0062131 Lalb_Chr02g0160461 Lalb_Chr12g0201641 Lalb_Chr04g0260341 Lalb_Chr08g0237851 Lalb_Chr17g0348381 Lalb_Chr08g0238361 Lalb_Chr20g0116681 Lalb_Chr11g0067961 Lalb_Chr22g0354491 Lalb_Chr09g0329581 Lalb_Chr18g0046481 Lalb_Chr19g0131821 Lalb_Chr11g0065211 Lalb_Chr10g0099241 Lalb_Chr04g0264021 Lalb_Chr18g0051871 Lalb_Chr00c21g0406221 Lalb_Chr05g0218571 Lalb_Chr11g0072081
Lalb_Chr23g0268441 Lalb_Chr12g0205031 Lalb_Chr16g0380321 Lalb_Chr01g0022381 Lalb_Chr23g0268601 Lalb_Chr10g0097041 Lalb_Chr03g0040781 Lalb_Chr03g0035531 Lalb_Chr23g0266381 Lalb_Chr11g0071361 Lalb_Chr20g0118541 Lalb_Chr24g0398821 Lalb_Chr19g0130111 Lalb_Chr11g0065831 Lalb_Chr23g0265091 Lalb_Chr02g0157041 Lalb_Chr23g0273271 Lalb_Chr04g0255421 Lalb_Chr17g0343771 Lalb_Chr18g0050841 Lalb_Chr20g0123281 Lalb_Chr11g0072691 Lalb_Chr04g0248621 Lalb_Chr20g0114171 Lalb_Chr18g0046141
Lalb_Chr04g0255661 Lalb_Chr10g0103061 Lalb_Chr08g0241501 Lalb_Chr14g0365521 Lalb_Chr04g0261781 Lalb_Chr08g0244221 Lalb_Chr18g0061031 Lalb_Chr25g0287281 Lalb_Chr21g0313421 Lalb_Chr00c21g0406211 Lalb_Chr08g0240751 Lalb_Chr19g0137161 Lalb_Chr23g0278391 Lalb_Chr21g0310141 Lalb_Chr11g0073531 Lalb_Chr18g0052791 Lalb_Chr15g0090561 Lalb_Chr20g0111781 Lalb_Chr02g0144331 Lalb_Chr03g0041801 Lalb_Chr10g0098081 Lalb_Chr01g0021051 Lalb_Chr11g0064871 Lalb_Chr09g0324951 Lalb_Chr08g0238671
Lalb_Chr04g0249111 Lalb_Chr15g0080411 Lalb_Chr01g0019221 Lalb_Chr17g0344771 Lalb_Chr02g0144461 Lalb_Chr11g0063171 Lalb_Chr11g0068231 Lalb_Chr11g0075941 Lalb_Chr09g0330081 Lalb_Chr04g0257081 Lalb_Chr11g0062121 Lalb_Chr20g0123271 Lalb_Chr05g0226991 Lalb_Chr09g0322091 Lalb_Chr02g0159691 Lalb_Chr04g0249251 Lalb_Chr09g0330071 Lalb_Chr04g0264541 Lalb_Chr12g0205571 Lalb_Chr14g0366381 Lalb_Chr11g0065181 Lalb_Chr02g0143581 Lalb_Chr25g0285491 Lalb_Chr22g0350001 Lalb_Chr20g0123371
Lalb_Chr05g0225221 Lalb_Chr21g0316981 Lalb_Chr13g0295221 Lalb_Chr17g0344811 Lalb_Chr06g0169391 Lalb_Chr17g0343831 Lalb_Chr15g0083631 Lalb_Chr25g0289521 Lalb_Chr08g0239021 Lalb_Chr21g0307611 Lalb_Chr20g0123261 Lalb_Chr15g0088621 Lalb_Chr10g0092651 Lalb_Chr05g0214441 Lalb_Chr18g0057831 Lalb_Chr04g0257251 Lalb_Chr22g0356141 Lalb_Chr01g0023731 Lalb_Chr07g0193381 Lalb_Chr04g0253011 Lalb_Chr20g0123311 Lalb_Chr08g0234151 Lalb_Chr00c21g0406231 Lalb_Chr01g0007471 Lalb_Chr20g0114401
Lalb_Chr11g0072231 Lalb_Chr06g0163481 Lalb_Chr23g0269201 Lalb_Chr07g0186781 Lalb_Chr03g0033741 Lalb_Chr18g0053941 Lalb_Chr14g0370841 Lalb_Chr01g0009591 Lalb_Chr11g0072381 Lalb_Chr10g0107701 Lalb_Chr06g0169381 Lalb_Chr22g0357891 Lalb_Chr02g0153131 Lalb_Chr11g0065871 Lalb_Chr12g0198921 Lalb_Chr17g0348021 Lalb_Chr14g0373791 Lalb_Chr10g0104961 Lalb_Chr06g0174071 Lalb_Chr12g0208901 Lalb_Chr02g0152001 Lalb_Chr02g0151991 Lalb_Chr08g0242291 Lalb_Chr10g0101861 Lalb_Chr09g0324361
Lalb_Chr05g0227031 Lalb_Chr21g0314391 Lalb_Chr10g0101851 Lalb_Chr11g0068221 Lalb_Chr10g0098811 Lalb_Chr02g0151981 Lalb_Chr24g0398831 Lalb_Chr17g0344781 Lalb_Chr04g0253421 Lalb_Chr05g0227041 Lalb_Chr06g0164551 Lalb_Chr22g0357881 Lalb_Chr11g0067951 Lalb_Chr08g0238771 Lalb_Chr01g0004361 Lalb_Chr23g0266371 Lalb_Chr03g0035321 Lalb_Chr13g0301891 Lalb_Chr05g0227021 Lalb_Chr15g0086281 Lalb_Chr13g0297741 Lalb_Chr15g0084361 Lalb_Chr05g0220671 Lalb_Chr09g0334521 Lalb_Chr03g0032611
Lalb_Chr11g0064881 Lalb_Chr01g0016001 Lalb_Chr20g0123291 Lalb_Chr22g0354501 Lalb_Chr07g0184091

OPT family (26):
Lalb_Chr00c01g0403791, Lalb_Chr02g0155721, Lalb_Chr14g0362661, Lalb_Chr25g0287411, Lalb_Chr11g0067151, Lalb_Chr17g0337931, Lalb_Chr02g0155651, Lalb_Chr13g0304351, Lalb_Chr04g0247801, Lalb_Chr18g0060341, Lalb_Chr02g0155641, Lalb_Chr08g0239951, Lalb_Chr02g0155681, Lalb_Chr15g0084861, Lalb_Chr15g0085461, Lalb_Chr12g0195971, Lalb_Chr21g0311631, Lalb_Chr16g0391341, Lalb_Chr11g0064801, Lalb_Chr02g0155711, Lalb_Chr02g0149591, Lalb_Chr02g0155671, Lalb_Chr14g0370221, Lalb_Chr11g0064811, Lalb_Chr10g0107471,
Lalb_Chr17g0338021

ZIP family (22):
Lalb_Chr10g0099371, Lalb_Chr02g0159991, Lalb_Chr24g0394061, Lalb_Chr02g0160191, Lalb_Chr07g0195761, Lalb_Chr08g0245081, Lalb_Chr15g0082001, Lalb_Chr20g0114851, Lalb_Chr01g0023931, Lalb_Chr22g0352331, Lalb_Chr04g0252121, Lalb_Chr20g0108451, Lalb_Chr14g0367651, Lalb_Chr11g0063131, Lalb_Chr07g0187931, Lalb_Chr19g0138141, Lalb_Chr24g0401831, Lalb_Chr02g0159981, Lalb_Chr10g0093631, Lalb_Chr02g0160201, Lalb_Chr25g0284431, Lalb_Chr11g0063141

VIT family (14):
Lalb_Chr03g0035251, Lalb_Chr12g0209891, Lalb_Chr08g0239371, Lalb_Chr05g0222091, Lalb_Chr08g0245581, Lalb_Chr07g0189361, Lalb_Chr02g0159211, Lalb_Chr12g0209901, Lalb_Chr12g0209911, Lalb_Chr20g0123221, Lalb_Chr02g0159201, Lalb_Chr01g0009641, Lalb_Chr18g0060721, Lalb_Chr12g0208581

Transporter (101):
Lalb_Chr01g0008071, Lalb_Chr01g0015371, Lalb_Chr02g0141591, Lalb_Chr02g0141921, Lalb_Chr02g0143051, Lalb_Chr02g0146571, Lalb_Chr02g0150881, Lalb_Chr02g0156811, Lalb_Chr03g0034031, Lalb_Chr03g0034041, Lalb_Chr03g0042931, Lalb_Chr03g0043311, Lalb_Chr04g0246911, Lalb_Chr04g0250771, Lalb_Chr04g0250941, Lalb_Chr04g0251411, Lalb_Chr04g0251981, Lalb_Chr04g0254511, Lalb_Chr04g0256141, Lalb_Chr04g0259881, Lalb_Chr04g0261641, Lalb_Chr04g0261741, Lalb_Chr04g0262761, Lalb_Chr04g0264831, Lalb_Chr05g0214941,
Lalb_Chr05g0216131, Lalb_Chr05g0216461, Lalb_Chr05g0221671, Lalb_Chr05g0228481, Lalb_Chr05g0228881, Lalb_Chr05g0229971, Lalb_Chr06g0162161, Lalb_Chr06g0164811, Lalb_Chr07g0178891, Lalb_Chr07g0183871, Lalb_Chr07g0184711, Lalb_Chr07g0186511, Lalb_Chr07g0193371, Lalb_Chr07g0193561, Lalb_Chr08g0240621, Lalb_Chr08g0244011, Lalb_Chr08g0244881, Lalb_Chr09g0325711, Lalb_Chr09g0327741, Lalb_Chr09g0327751, Lalb_Chr10g0095081, Lalb_Chr10g0098191, Lalb_Chr10g0100111, Lalb_Chr10g0103551, Lalb_Chr10g0104831,
Lalb_Chr10g0104841, Lalb_Chr11g0063281, Lalb_Chr11g0069021, Lalb_Chr12g0196541, Lalb_Chr12g0202391, Lalb_Chr12g0202591, Lalb_Chr12g0203861, Lalb_Chr12g0205191, Lalb_Chr12g0208521, Lalb_Chr12g0209501, Lalb_Chr13g0295131, Lalb_Chr13g0296921, Lalb_Chr13g0297031, Lalb_Chr14g0364011, Lalb_Chr14g0364071, Lalb_Chr15g0081171, Lalb_Chr15g0083251, Lalb_Chr16g0380171, Lalb_Chr16g0381721, Lalb_Chr16g0389991, Lalb_Chr16g0392041, Lalb_Chr17g0336861, Lalb_Chr17g0342341, Lalb_Chr17g0346091, Lalb_Chr17g0346101,
Lalb_Chr18g0046851, Lalb_Chr18g0051741, Lalb_Chr18g0058391, Lalb_Chr18g0058401, Lalb_Chr19g0129511, Lalb_Chr19g0130371, Lalb_Chr19g0132191, Lalb_Chr19g0135181, Lalb_Chr20g0114501, Lalb_Chr20g0115121, Lalb_Chr21g0305941, Lalb_Chr21g0305951, Lalb_Chr21g0309381, Lalb_Chr21g0309391, Lalb_Chr21g0318301, Lalb_Chr22g0349741, Lalb_Chr22g0351981, Lalb_Chr22g0359991, Lalb_Chr22g0361521, Lalb_Chr23g0267801, Lalb_Chr23g0267831, Lalb_Chr23g0268711, Lalb_Chr23g0270581, Lalb_Chr23g0273971, Lalb_Chr24g0395861,
Lalb_Chr24g0397041

Maltose transporter (1):
Lalb_Chr01g0000721

Anion channel / anion:proton antiporter (8):
Lalb_Chr01g0008641, Lalb_Chr02g0157731, Lalb_Chr04g0259431, Lalb_Chr09g0319771, Lalb_Chr10g0107711, Lalb_Chr13g0301451, Lalb_Chr13g0304451, Lalb_Chr15g0079901

Nucleoside transporter (10):
Lalb_Chr14g0366541, Lalb_Chr01g0000541, Lalb_Chr07g0179041, Lalb_Chr19g0135551, Lalb_Chr01g0005471, Lalb_Chr15g0090131, Lalb_Chr13g0301761, Lalb_Chr20g0122401, Lalb_Chr20g0122611, Lalb_Chr07g0179061

Phosphate transporter (3):
Lalb_Chr05g0216571, Lalb_Chr16g0381901, Lalb_Chr16g0381911

Glycerate:glycolate transporter (3):
Lalb_Chr16g0391911, Lalb_Chr16g0380871, Lalb_Chr16g0380881

Potassium/sodium cation transporter (2):
Lalb_Chr24g0393761 Lalb_Chr14g0375381

MFS superfamily (292):
Lalb_Chr00c54g0413701, Lalb_Chr01g0000701, Lalb_Chr01g0001761, Lalb_Chr01g0002661, Lalb_Chr01g0005341, Lalb_Chr01g0006231, Lalb_Chr01g0007241, Lalb_Chr01g0007561, Lalb_Chr01g0007771, Lalb_Chr01g0007781, Lalb_Chr01g0009511, Lalb_Chr01g0013031, Lalb_Chr01g0015951, Lalb_Chr01g0019671, Lalb_Chr01g0020261, Lalb_Chr01g0022781, Lalb_Chr02g0140531, Lalb_Chr02g0144351, Lalb_Chr02g0144371, Lalb_Chr02g0144441, Lalb_Chr02g0146121, Lalb_Chr02g0146131, Lalb_Chr02g0147431, Lalb_Chr02g0147441, Lalb_Chr02g0147771,
Lalb_Chr02g0150161, Lalb_Chr02g0150191, Lalb_Chr02g0150201, Lalb_Chr02g0150461, Lalb_Chr02g0152391, Lalb_Chr02g0152511, Lalb_Chr02g0155591, Lalb_Chr02g0156331, Lalb_Chr02g0158171, Lalb_Chr02g0159841, Lalb_Chr03g0024281, Lalb_Chr03g0025061, Lalb_Chr03g0025771, Lalb_Chr03g0026461, Lalb_Chr03g0027601, Lalb_Chr03g0029311, Lalb_Chr03g0032531, Lalb_Chr03g0032761, Lalb_Chr03g0033771, Lalb_Chr03g0035021, Lalb_Chr03g0035031, Lalb_Chr03g0035831, Lalb_Chr03g0036271, Lalb_Chr03g0037291, Lalb_Chr03g0041261,
Lalb_Chr03g0041271, Lalb_Chr03g0041341, Lalb_Chr03g0042681, Lalb_Chr03g0042971, Lalb_Chr03g0043021, Lalb_Chr04g0249951, Lalb_Chr04g0251841, Lalb_Chr04g0252661, Lalb_Chr04g0256341, Lalb_Chr04g0256421, Lalb_Chr04g0259111, Lalb_Chr04g0260281, Lalb_Chr04g0262541, Lalb_Chr04g0262551, Lalb_Chr04g0262831, Lalb_Chr05g0210921, Lalb_Chr05g0212911, Lalb_Chr05g0212981, Lalb_Chr05g0218141, Lalb_Chr05g0219741, Lalb_Chr05g0220961, Lalb_Chr05g0223011, Lalb_Chr05g0223641, Lalb_Chr05g0223651, Lalb_Chr05g0225611,
Lalb_Chr05g0227601, Lalb_Chr05g0228311, Lalb_Chr05g0229511, Lalb_Chr05g0230181, Lalb_Chr05g0230191, Lalb_Chr05g0230201, Lalb_Chr06g0160591, Lalb_Chr06g0160601, Lalb_Chr06g0160661, Lalb_Chr06g0161381, Lalb_Chr06g0161941, Lalb_Chr06g0163751, Lalb_Chr06g0166201, Lalb_Chr06g0166221, Lalb_Chr06g0166241, Lalb_Chr06g0167461, Lalb_Chr06g0169111, Lalb_Chr06g0169271, Lalb_Chr06g0170201, Lalb_Chr07g0177861, Lalb_Chr07g0177871, Lalb_Chr07g0177881, Lalb_Chr07g0178931, Lalb_Chr07g0179361, Lalb_Chr07g0179411,
Lalb_Chr07g0179581, Lalb_Chr07g0179591, Lalb_Chr07g0187581, Lalb_Chr07g0188031, Lalb_Chr07g0188041, Lalb_Chr07g0193281, Lalb_Chr07g0193291, Lalb_Chr08g0233601, Lalb_Chr08g0233661, Lalb_Chr08g0233821, Lalb_Chr08g0235991, Lalb_Chr08g0236001, Lalb_Chr08g0238931, Lalb_Chr08g0238941, Lalb_Chr08g0240001, Lalb_Chr08g0242031, Lalb_Chr08g0242041, Lalb_Chr08g0242751, Lalb_Chr08g0242771, Lalb_Chr08g0246531, Lalb_Chr09g0319781, Lalb_Chr09g0321191, Lalb_Chr09g0323471, Lalb_Chr09g0323891, Lalb_Chr09g0324831,
Lalb_Chr09g0325141, Lalb_Chr09g0327281, Lalb_Chr09g0328731, Lalb_Chr09g0329851, Lalb_Chr09g0331291, Lalb_Chr09g0331371, Lalb_Chr09g0331381, Lalb_Chr09g0333491, Lalb_Chr09g0334431, Lalb_Chr09g0335241, Lalb_Chr09g0335261, Lalb_Chr10g0091001, Lalb_Chr10g0094631, Lalb_Chr10g0096871, Lalb_Chr10g0097921, Lalb_Chr10g0097961, Lalb_Chr10g0099961, Lalb_Chr10g0102321, Lalb_Chr10g0103201, Lalb_Chr10g0105661, Lalb_Chr10g0107671, Lalb_Chr11g0061381, Lalb_Chr11g0062491, Lalb_Chr11g0067111, Lalb_Chr11g0067541,
Lalb_Chr11g0071631, Lalb_Chr11g0072981, Lalb_Chr11g0073361, Lalb_Chr11g0073391, Lalb_Chr11g0075181, Lalb_Chr12g0198431, Lalb_Chr12g0209251, Lalb_Chr12g0209461, Lalb_Chr12g0210611, Lalb_Chr13g0291261, Lalb_Chr13g0291391, Lalb_Chr13g0293191, Lalb_Chr13g0293201, Lalb_Chr13g0293211, Lalb_Chr13g0293221, Lalb_Chr13g0293231, Lalb_Chr13g0293241, Lalb_Chr13g0293251, Lalb_Chr13g0293271, Lalb_Chr13g0293281, Lalb_Chr13g0293301, Lalb_Chr13g0293311, Lalb_Chr13g0293331, Lalb_Chr13g0293341, Lalb_Chr13g0293351,
Lalb_Chr13g0293361, Lalb_Chr13g0293401, Lalb_Chr13g0301301, Lalb_Chr13g0301901, Lalb_Chr13g0303411, Lalb_Chr13g0303451, Lalb_Chr13g0303471, Lalb_Chr13g0303481, Lalb_Chr13g0303961, Lalb_Chr13g0304321, Lalb_Chr14g0361731, Lalb_Chr14g0362441, Lalb_Chr14g0363501, Lalb_Chr14g0365541, Lalb_Chr14g0365551, Lalb_Chr14g0365561, Lalb_Chr14g0369331, Lalb_Chr14g0369351, Lalb_Chr14g0371521, Lalb_Chr14g0371641, Lalb_Chr14g0373171, Lalb_Chr14g0373591, Lalb_Chr15g0077031, Lalb_Chr15g0079691, Lalb_Chr15g0082761,
Lalb_Chr15g0089911, Lalb_Chr16g0377901, Lalb_Chr16g0377951, Lalb_Chr16g0378771, Lalb_Chr16g0380561, Lalb_Chr16g0381401, Lalb_Chr16g0383151, Lalb_Chr16g0383381, Lalb_Chr16g0386101, Lalb_Chr16g0389451, Lalb_Chr16g0392631, Lalb_Chr17g0335691, Lalb_Chr17g0337571, Lalb_Chr17g0339531, Lalb_Chr17g0340251, Lalb_Chr17g0340261, Lalb_Chr17g0340271, Lalb_Chr17g0340301, Lalb_Chr17g0340311, Lalb_Chr17g0340321, Lalb_Chr17g0340331, Lalb_Chr17g0340351, Lalb_Chr17g0341551, Lalb_Chr17g0342081, Lalb_Chr17g0345471,
Lalb_Chr18g0045431, Lalb_Chr18g0045471, Lalb_Chr18g0048211, Lalb_Chr18g0048881, Lalb_Chr18g0050691, Lalb_Chr18g0052961, Lalb_Chr18g0055841, Lalb_Chr18g0058271, Lalb_Chr18g0059751, Lalb_Chr18g0060241, Lalb_Chr19g0125121, Lalb_Chr19g0126011, Lalb_Chr19g0126021, Lalb_Chr19g0127101, Lalb_Chr19g0129821, Lalb_Chr19g0130461, Lalb_Chr19g0132411, Lalb_Chr19g0132721, Lalb_Chr19g0132751, Lalb_Chr19g0132771, Lalb_Chr19g0132781, Lalb_Chr19g0132801, Lalb_Chr19g0132811, Lalb_Chr19g0139941, Lalb_Chr20g0113931,
Lalb_Chr20g0115021, Lalb_Chr20g0123731, Lalb_Chr21g0304631, Lalb_Chr21g0305701, Lalb_Chr21g0306981, Lalb_Chr21g0306991, Lalb_Chr21g0309981, Lalb_Chr21g0312321, Lalb_Chr21g0313831, Lalb_Chr21g0317771, Lalb_Chr21g0319211, Lalb_Chr22g0351071, Lalb_Chr22g0351381, Lalb_Chr22g0357211, Lalb_Chr22g0357221, Lalb_Chr22g0357231, Lalb_Chr22g0357251, Lalb_Chr22g0357301, Lalb_Chr22g0357811, Lalb_Chr22g0357841, Lalb_Chr22g0357851, Lalb_Chr22g0360971, Lalb_Chr22g0360981, Lalb_Chr23g0265561, Lalb_Chr23g0265961,
Lalb_Chr23g0266851, Lalb_Chr23g0268171, Lalb_Chr23g0269841, Lalb_Chr23g0270621, Lalb_Chr23g0271221, Lalb_Chr23g0271721, Lalb_Chr23g0272031, Lalb_Chr23g0275781, Lalb_Chr23g0277211, Lalb_Chr24g0395641, Lalb_Chr24g0398941, Lalb_Chr25g0278501, Lalb_Chr25g0279541, Lalb_Chr25g0279991, Lalb_Chr25g0288901, Lalb_Chr25g0289981, Lalb_Chr25g0290241

Manganese/calcium cation transporter (7):
Lalb_Chr01g0020341, Lalb_Chr02g0146111, Lalb_Chr06g0166181, Lalb_Chr01g0011121, Lalb_Chr19g0127601, Lalb_Chr09g0320731, Lalb_Chr19g0128661

Fatty acid transporter (3):
Lalb_Chr04g0248511 Lalb_Chr12g0200431 Lalb_Chr07g0181511

MPC pyruvate complex (4):
Lalb_Chr02g0143341, Lalb_Chr22g0360511, Lalb_Chr20g0119171, Lalb_Chr15g0087941

Plastidial nitrite transporter (1):
Lalb_Chr13g0303431

Plastidial iron permease (2):
Lalb_Chr02g0145321, Lalb_Chr06g0165471

Choline transporter (5):
Lalb_Chr19g0134291 Lalb_Chr25g0286481 Lalb_Chr25g0286471 Lalb_Chr19g0134281 Lalb_Chr01g0006491

APC superfamily (238):
Lalb_Chr15g0077951, Lalb_Chr11g0071431, Lalb_Chr15g0087661, Lalb_Chr21g0318131, Lalb_Chr15g0084371, Lalb_Chr05g0229411, Lalb_Chr16g0382341, Lalb_Chr06g0166311, Lalb_Chr21g0306791, Lalb_Chr04g0254571, Lalb_Chr04g0260081, Lalb_Chr07g0187301, Lalb_Chr04g0250651, Lalb_Chr07g0188431, Lalb_Chr04g0262621, Lalb_Chr16g0385021, Lalb_Chr21g0308691, Lalb_Chr04g0258301, Lalb_Chr01g0012621, Lalb_Chr02g0144941, Lalb_Chr16g0380121, Lalb_Chr01g0001211, Lalb_Chr14g0371421, Lalb_Chr14g0374191, Lalb_Chr23g0276011,
Lalb_Chr07g0193481, Lalb_Chr07g0184241, Lalb_Chr05g0214851, Lalb_Chr18g0058431, Lalb_Chr18g0050411, Lalb_Chr16g0389021, Lalb_Chr08g0237731, Lalb_Chr23g0277921, Lalb_Chr21g0313191, Lalb_Chr05g0216401, Lalb_Chr05g0212051, Lalb_Chr03g0042381, Lalb_Chr14g0374091, Lalb_Chr16g0385791, Lalb_Chr12g0204221, Lalb_Chr04g0262631, Lalb_Chr02g0159971, Lalb_Chr07g0185661, Lalb_Chr11g0069741, Lalb_Chr23g0268981, Lalb_Chr18g0056431, Lalb_Chr17g0347041, Lalb_Chr08g0241861, Lalb_Chr08g0241181, Lalb_Chr05g0217001,
Lalb_Chr13g0295171, Lalb_Chr05g0228911, Lalb_Chr08g0238971, Lalb_Chr17g0336751, Lalb_Chr19g0126591, Lalb_Chr04g0247661, Lalb_Chr01g0012601, Lalb_Chr06g0161981, Lalb_Chr15g0083021, Lalb_Chr18g0048421, Lalb_Chr05g0222731, Lalb_Chr04g0253031, Lalb_Chr22g0360031, Lalb_Chr05g0222751, Lalb_Chr19g0129131, Lalb_Chr11g0062921, Lalb_Chr08g0238131, Lalb_Chr17g0344301, Lalb_Chr08g0231361, Lalb_Chr03g0024611, Lalb_Chr16g0376271, Lalb_Chr23g0269721, Lalb_Chr15g0084401, Lalb_Chr24g0403401, Lalb_Chr07g0185041,
Lalb_Chr03g0043091, Lalb_Chr04g0253221, Lalb_Chr02g0151291, Lalb_Chr21g0311801, Lalb_Chr01g0022951, Lalb_Chr17g0340181, Lalb_Chr05g0224211, Lalb_Chr03g0036341, Lalb_Chr25g0290161, Lalb_Chr02g0144881, Lalb_Chr16g0390591, Lalb_Chr14g0363161, Lalb_Chr08g0239101, Lalb_Chr23g0273481, Lalb_Chr13g0295001, Lalb_Chr08g0245591, Lalb_Chr23g0270891, Lalb_Chr10g0107561, Lalb_Chr04g0261131, Lalb_Chr10g0106041, Lalb_Chr21g0317291, Lalb_Chr05g0217151, Lalb_Chr24g0397681, Lalb_Chr18g0054641, Lalb_Chr25g0290151,
Lalb_Chr06g0176341, Lalb_Chr19g0129681, Lalb_Chr01g0022571, Lalb_Chr23g0265861, Lalb_Chr08g0231211, Lalb_Chr25g0279561, Lalb_Chr12g0204231, Lalb_Chr22g0351231, Lalb_Chr05g0222721, Lalb_Chr08g0241251, Lalb_Chr10g0105391, Lalb_Chr18g0056441, Lalb_Chr20g0120321, Lalb_Chr05g0219551, Lalb_Chr04g0256541, Lalb_Chr08g0241561, Lalb_Chr14g0373631, Lalb_Chr02g0155431, Lalb_Chr10g0102171, Lalb_Chr04g0253531, Lalb_Chr12g0205051, Lalb_Chr24g0399141, Lalb_Chr02g0160161, Lalb_Chr21g0313741, Lalb_Chr14g0365841,
Lalb_Chr11g0066141, Lalb_Chr02g0142591, Lalb_Chr16g0391671, Lalb_Chr01g0020051, Lalb_Chr08g0245461, Lalb_Chr01g0010441, Lalb_Chr16g0382331, Lalb_Chr04g0250321, Lalb_Chr23g0273251, Lalb_Chr03g0036431, Lalb_Chr22g0358761, Lalb_Chr23g0272361, Lalb_Chr22g0351051, Lalb_Chr25g0290181, Lalb_Chr23g0269811, Lalb_Chr02g0146181, Lalb_Chr08g0242911, Lalb_Chr08g0233231, Lalb_Chr05g0226091, Lalb_Chr10g0105091, Lalb_Chr09g0324151, Lalb_Chr14g0362541, Lalb_Chr02g0156921, Lalb_Chr23g0271141, Lalb_Chr06g0162631,
Lalb_Chr06g0161991, Lalb_Chr10g0091931, Lalb_Chr20g0114221, Lalb_Chr21g0319381, Lalb_Chr04g0260091, Lalb_Chr08g0238161, Lalb_Chr25g0288811, Lalb_Chr03g0031431, Lalb_Chr21g0314781, Lalb_Chr24g0402341, Lalb_Chr17g0346521, Lalb_Chr14g0373441, Lalb_Chr01g0012611, Lalb_Chr25g0287791, Lalb_Chr23g0277911, Lalb_Chr07g0183261, Lalb_Chr07g0188001, Lalb_Chr05g0215361, Lalb_Chr12g0201961, Lalb_Chr10g0106031, Lalb_Chr15g0086181, Lalb_Chr11g0062931, Lalb_Chr16g0390331, Lalb_Chr16g0380721, Lalb_Chr06g0173851,
Lalb_Chr03g0027921, Lalb_Chr04g0254871, Lalb_Chr20g0123111, Lalb_Chr09g0335041, Lalb_Chr12g0203001, Lalb_Chr23g0273101, Lalb_Chr17g0349051, Lalb_Chr08g0241851, Lalb_Chr04g0249981, Lalb_Chr17g0336281, Lalb_Chr10g0103471, Lalb_Chr08g0242811, Lalb_Chr09g0330281, Lalb_Chr03g0025041, Lalb_Chr17g0346701, Lalb_Chr09g0328561, Lalb_Chr10g0092571, Lalb_Chr06g0165811, Lalb_Chr04g0259471, Lalb_Chr18g0060601, Lalb_Chr15g0090041, Lalb_Chr10g0092541, Lalb_Chr14g0368911, Lalb_Chr06g0170151, Lalb_Chr11g0063881,
Lalb_Chr12g0209041, Lalb_Chr10g0092551, Lalb_Chr02g0156591, Lalb_Chr21g0314791, Lalb_Chr21g0309101, Lalb_Chr22g0358741, Lalb_Chr14g0363171, Lalb_Chr07g0182601, Lalb_Chr10g0097831, Lalb_Chr20g0122191, Lalb_Chr23g0272291, Lalb_Chr06g0173891, Lalb_Chr15g0083891, Lalb_Chr20g0111171, Lalb_Chr02g0152151, Lalb_Chr10g0102181, Lalb_Chr22g0360041, Lalb_Chr08g0231201, Lalb_Chr12g0201481, Lalb_Chr06g0174131, Lalb_Chr04g0247421, Lalb_Chr02g0156901, Lalb_Chr17g0344061, Lalb_Chr06g0174811, Lalb_Chr12g0204251,
Lalb_Chr18g0052841, Lalb_Chr11g0073421, Lalb_Chr08g0242921, Lalb_Chr19g0133611, Lalb_Chr23g0277931, Lalb_Chr07g0188421, Lalb_Chr03g0027891, Lalb_Chr01g0001731, Lalb_Chr14g0368021, Lalb_Chr15g0082491, Lalb_Chr09g0326401, Lalb_Chr23g0272371, Lalb_Chr13g0296711

MOP superfamily (60):
Lalb_Chr15g0086011, Lalb_Chr19g0138911, Lalb_Chr02g0145591, Lalb_Chr03g0035791, Lalb_Chr04g0258171, Lalb_Chr04g0257691, Lalb_Chr17g0335991, Lalb_Chr09g0321181, Lalb_Chr21g0317321, Lalb_Chr07g0190461, Lalb_Chr09g0324581, Lalb_Chr09g0333191, Lalb_Chr03g0034251, Lalb_Chr03g0035801, Lalb_Chr02g0145611, Lalb_Chr01g0009941, Lalb_Chr02g0156391, Lalb_Chr14g0375801, Lalb_Chr14g0370821, Lalb_Chr05g0223261, Lalb_Chr24g0397101, Lalb_Chr03g0034071, Lalb_Chr05g0216531, Lalb_Chr09g0333781, Lalb_Chr06g0165721,
Lalb_Chr14g0368991, Lalb_Chr10g0091471, Lalb_Chr22g0352531, Lalb_Chr18g0052551, Lalb_Chr25g0286281, Lalb_Chr25g0283091, Lalb_Chr20g0108021, Lalb_Chr14g0371921, Lalb_Chr14g0370811, Lalb_Chr16g0381851, Lalb_Chr13g0303511, Lalb_Chr01g0009111, Lalb_Chr25g0283081, Lalb_Chr19g0124211, Lalb_Chr09g0330611, Lalb_Chr10g0102801, Lalb_Chr21g0308651, Lalb_Chr06g0160991, Lalb_Chr01g0002211, Lalb_Chr01g0009031, Lalb_Chr11g0069231, Lalb_Chr02g0145621, Lalb_Chr08g0242271, Lalb_Chr08g0242741, Lalb_Chr24g0393171,
Lalb_Chr19g0135801, Lalb_Chr10g0095301, Lalb_Chr19g0129831, Lalb_Chr24g0397991, Lalb_Chr14g0375781, Lalb_Chr05g0216521, Lalb_Chr21g0305201, Lalb_Chr22g0358371, Lalb_Chr25g0283071, Lalb_Chr14g0372101

BART superfamily (35):
Lalb_Chr01g0016271, Lalb_Chr01g0023991, Lalb_Chr04g0258621, Lalb_Chr05g0214891, Lalb_Chr05g0219481, Lalb_Chr05g0229451, Lalb_Chr05g0229461, Lalb_Chr05g0229551, Lalb_Chr05g0229561, Lalb_Chr05g0229571, Lalb_Chr07g0178681, Lalb_Chr07g0195481, Lalb_Chr09g0324591, Lalb_Chr09g0324781, Lalb_Chr10g0095511, Lalb_Chr12g0197651, Lalb_Chr12g0199691, Lalb_Chr13g0299831, Lalb_Chr14g0365691, Lalb_Chr14g0370591, Lalb_Chr16g0380241, Lalb_Chr16g0384961, Lalb_Chr16g0386981, Lalb_Chr17g0338721, Lalb_Chr19g0123881,
Lalb_Chr19g0126141, Lalb_Chr19g0126691, Lalb_Chr19g0129181, Lalb_Chr20g0108321, Lalb_Chr20g0108331, Lalb_Chr21g0318971, Lalb_Chr22g0357581, Lalb_Chr24g0398181, Lalb_Chr25g0284121, Lalb_Chr25g0284131

TOC superfamily (46):
Lalb_Chr01g0013701, Lalb_Chr12g0208601, Lalb_Chr25g0288751, Lalb_Chr16g0383231, Lalb_Chr04g0257541, Lalb_Chr20g0114631, Lalb_Chr11g0066401, Lalb_Chr19g0139041, Lalb_Chr03g0025201, Lalb_Chr02g0155301, Lalb_Chr13g0297131, Lalb_Chr23g0264991, Lalb_Chr14g0362421, Lalb_Chr20g0123341, Lalb_Chr17g0335631, Lalb_Chr14g0372331, Lalb_Chr11g0069351, Lalb_Chr11g0066591, Lalb_Chr18g0060141, Lalb_Chr08g0237391, Lalb_Chr08g0243261, Lalb_Chr23g0269451, Lalb_Chr06g0176071, Lalb_Chr01g0016281, Lalb_Chr07g0183601,
Lalb_Chr18g0060131, Lalb_Chr01g0001931, Lalb_Chr08g0240811, Lalb_Chr01g0006931, Lalb_Chr12g0208611, Lalb_Chr15g0077421, Lalb_Chr10g0091031, Lalb_Chr25g0285621, Lalb_Chr18g0060801, Lalb_Chr05g0218001, Lalb_Chr08g0240571, Lalb_Chr09g0332181, Lalb_Chr12g0202361, Lalb_Chr17g0335641, Lalb_Chr07g0183631, Lalb_Chr08g0237381, Lalb_Chr16g0390731, Lalb_Chr07g0182671, Lalb_Chr20g0123331, Lalb_Chr01g0018461, Lalb_Chr03g0031341

IT superfamily (18):
Lalb_Chr03g0026341, Lalb_Chr03g0034741, Lalb_Chr03g0037331, Lalb_Chr04g0255151, Lalb_Chr05g0220251, Lalb_Chr05g0229131, Lalb_Chr05g0229141, Lalb_Chr06g0165491, Lalb_Chr06g0169211, Lalb_Chr06g0169221, Lalb_Chr10g0099621, Lalb_Chr15g0090371, Lalb_Chr16g0385711, Lalb_Chr17g0341811, Lalb_Chr18g0057021, Lalb_Chr20g0122821, Lalb_Chr21g0312171, Lalb_Chr24g0397091

CPA superfamily (60):
Lalb_Chr01g0000871, Lalb_Chr01g0008861, Lalb_Chr01g0019271, Lalb_Chr02g0143121, Lalb_Chr02g0148551, Lalb_Chr03g0024381, Lalb_Chr03g0032491, Lalb_Chr03g0033031, Lalb_Chr03g0033861, Lalb_Chr04g0261011, Lalb_Chr05g0223611, Lalb_Chr05g0224351, Lalb_Chr05g0224361, Lalb_Chr06g0163341, Lalb_Chr07g0181521, Lalb_Chr07g0184371, Lalb_Chr08g0230391, Lalb_Chr08g0230401, Lalb_Chr08g0231451, Lalb_Chr08g0231471, Lalb_Chr08g0231481, Lalb_Chr08g0231711, Lalb_Chr08g0238301, Lalb_Chr09g0327001, Lalb_Chr09g0332731,
Lalb_Chr10g0097211, Lalb_Chr10g0102851, Lalb_Chr11g0068501, Lalb_Chr11g0075111, Lalb_Chr11g0075121, Lalb_Chr12g0196441, Lalb_Chr12g0200441, Lalb_Chr13g0293001, Lalb_Chr13g0296611, Lalb_Chr14g0364591, Lalb_Chr14g0367751, Lalb_Chr15g0083261, Lalb_Chr15g0083301, Lalb_Chr15g0083311, Lalb_Chr17g0345441, Lalb_Chr17g0345451, Lalb_Chr17g0346991, Lalb_Chr18g0048381, Lalb_Chr18g0048391, Lalb_Chr18g0051391, Lalb_Chr18g0051401, Lalb_Chr18g0051431, Lalb_Chr18g0051441, Lalb_Chr18g0057591, Lalb_Chr18g0060001,
Lalb_Chr18g0061061, Lalb_Chr19g0125671, Lalb_Chr19g0127041, Lalb_Chr20g0107951, Lalb_Chr20g0116201, Lalb_Chr20g0119781, Lalb_Chr21g0310831, Lalb_Chr23g0277121, Lalb_Chr23g0277151, Lalb_Chr25g0282941

CDF superfamily (37):
Lalb_Chr01g0003451, Lalb_Chr01g0013661, Lalb_Chr01g0015531, Lalb_Chr01g0016711, Lalb_Chr01g0023101, Lalb_Chr02g0157381, Lalb_Chr03g0026391, Lalb_Chr03g0030331, Lalb_Chr03g0030981, Lalb_Chr03g0043301, Lalb_Chr04g0257941, Lalb_Chr04g0258611, Lalb_Chr04g0264641, Lalb_Chr06g0163361, Lalb_Chr06g0166491, Lalb_Chr11g0074251, Lalb_Chr12g0206961, Lalb_Chr12g0210671, Lalb_Chr14g0364841, Lalb_Chr14g0376171, Lalb_Chr15g0077161, Lalb_Chr15g0082481, Lalb_Chr15g0085671, Lalb_Chr17g0337431, Lalb_Chr17g0343061,
Lalb_Chr18g0047901, Lalb_Chr18g0054081, Lalb_Chr19g0133991, Lalb_Chr19g0134001, Lalb_Chr20g0108461, Lalb_Chr22g0349381, Lalb_Chr22g0358641, Lalb_Chr22g0358671, Lalb_Chr25g0281571, Lalb_Chr25g0284471, Lalb_Chr25g0286041, Lalb_Chr25g0286051

MapMan bin: Solute transport > carrier-mediated transport
Identifier: 24.2
Parent bin: Solute transport
Child terms with annotated genes: Solute transport > carrier-mediated transport > DMT superfamily (230); Solute transport > carrier-mediated transport > OPT family (26); Solute transport > carrier-mediated transport > ZIP family (22); Solute transport > carrier-mediated transport > VIT family (14); Solute transport > carrier-mediated transport > solute transporter (MTCC) (101); Solute transport > carrier-mediated transport > maltose transporter (MEX) (1); Solute transport > carrier-mediated transport > anion channel / anion:proton antiporter (CLC) (8); Solute transport > carrier-mediated transport > nucleoside transporter (ENT) (10); Solute transport > carrier-mediated transport > phosphate transporter (PHT2) (3); Solute transport > carrier-mediated transport > glycerate:glycolate transporter (PLGG1) (3); Solute transport > carrier-mediated transport > potassium/sodium cation transporter (HKT) (2); Solute transport > carrier-mediated transport > MFS superfamily (292); Solute transport > carrier-mediated transport > manganese/calcium cation transporter (BICAT) (7); Solute transport > carrier-mediated transport > fatty acid transporter (FAX) (3); Solute transport > carrier-mediated transport > MPC pyruvate carrier complex (4); Solute transport > carrier-mediated transport > plastidial nitrite transporter (NITR2) (1); Solute transport > carrier-mediated transport > plastidial iron permease (PIC1) (2); Solute transport > carrier-mediated transport > choline transporter (CHER/CTL1) (5); Solute transport > carrier-mediated transport > APC superfamily (238); Solute transport > carrier-mediated transport > MOP superfamily (60); Solute transport > carrier-mediated transport > BART superfamily (35); Solute transport > carrier-mediated transport > TOC superfamily (46); Solute transport > carrier-mediated transport > IT superfamily (18); Solute transport > carrier-mediated transport > CPA superfamily (60); Solute transport > carrier-mediated transport > CDF superfamily (37)
